Folate Metabolism in Janibacter indicus CGMCC 1 12511
Subsystem of EMBL GEMs Janibacter indicus CGMCC 1 12511, a genome-scale metabolic model of Janibacter indicus CGMCC 1 12511. It holds 12 reactions and 12 genes.
The model file names no subsystems; reactions are grouped by the subsystem or pathway that their identifiers have in BiGG, VMH, KEGG or MetaCyc, so a group may be only a fragment of its pathway.

1. Folate reductase, EC 1.5.1.3
   NADPH + Folate => 7,8-Dihydrofolate + NADP+  (cytosol)
   Genes: WP_084451323.1

2. Glycolaldehyde dehydrogenase, EC 1.2.1.21
   Glycolaldehyde + H2O + NAD+ => Glycolate + 2 H+ + NADH  (cytosol)
   Genes: WP_084450969.1 or WP_084453028.1

3. 2-amino-4-hydroxy-6-hydroxymethyldihydropteridine diphosphokinase
   ATP + 2 Amino 4 hydroxy 6 hydroxymethyl 7 8 dihydropteridine => AMP + H+ + 2 Amino 4 hydroxy 6 hydroxymethyl 7 8 dihydropteridine diphosphate  (cytosol)
   Genes: WP_084452544.1

4. Dihydropteroate synthase, EC 2.5.1.15
   4-Aminobenzoate + 2 Amino 4 hydroxy 6 hydroxymethyl 7 8 dihydropteridine diphosphate => Dihydropteroate + Diphosphate  (cytosol)
   Genes: WP_084451430.1 or WP_084452651.1

5. Aminomethyltransferase, EC 2.1.2.10
   5-Formyltetrahydrofolate + H+ => H2O + 5,10-Methenyltetrahydrofolate  (cytosol)
   Genes: WP_084450494.1 or WP_084451360.1

6. Methenyltetrahydrofolate cyclohydrolase, EC 3.5.4.9
   H2O + 5,10-Methenyltetrahydrofolate <=> 10-Formyltetrahydrofolate + H+  (cytosol)
   Genes: WP_084450261.1

7. Formyltetrahydrofolate deformylase, EC 3.5.1.10
   10-Formyltetrahydrofolate + H2O => Formate + H+ + 5,6,7,8-Tetrahydrofolate  (cytosol)
   Genes: WP_084449489.1

8. Glycine Cleavage System, EC 2.1.2.10
   Glycine + NAD+ + 5,6,7,8-Tetrahydrofolate => CO2 + 5,10-Methylenetetrahydrofolate + NADH + Ammonium  (cytosol)
   Genes: WP_084451883.1

9. Methylenetetrahydrofolate dehydrogenase (NADP), EC 1.5.1.5
   5,10-Methylenetetrahydrofolate + NADP+ <=> 5,10-Methenyltetrahydrofolate + NADPH  (cytosol)
   Genes: WP_084450261.1

10. Tetrahydrofolate aminomethyltransferase, EC 2.1.2.10
   H2O + 5,10-Methenyltetrahydrofolate => 5-Formyltetrahydrofolate + H+  (cytosol)

11. 5 formethyltetrahydrofolate cyclo ligase, EC 6.3.3.2
   5-Formyltetrahydrofolate + ATP => ADP + 5,10-Methenyltetrahydrofolate + Phosphate  (cytosol)
   Genes: WP_084451360.1

12. Methylenetetrahydrofolate dehydrogenase  NAD, EC 1.5.1.15
   5,10-Methylenetetrahydrofolate + NAD+ => 5,10-Methenyltetrahydrofolate + NADH  (cytosol)
   Genes: WP_084450261.1 or WP_084450593.1